# Nucleotide excision repair - Vibrio nigripulchritudo
KEGG pathway vni03420
Organism: Vibrio nigripulchritudo (Prokaryotes > Bacteria > other Gammaproteobacteria > Vibrio)
The steps and any description are KEGG's general ones. This genome's genes are matched to them by orthology.
Class: Genetic Information Processing > Replication and repair

Genes
* mfd (VIBNI_A1071): transcription-repair coupling factor [K03723; EC 5.6.2.4]
* uvrA (VIBNI_A3032): UvrABC system protein A [K03701]
* uvrB (VIBNI_A0912): UvrABC system protein B [K03702]
* uvrC (VIBNI_A1307): UvrABC system protein C [K03703]
* VIBNI_A0346: Putative DNA helicase, UvrD/REP type [K03657; EC 5.6.2.4]
* uvrD (VIBNI_A3804): DNA helicase II [K03657; EC 5.6.2.4]
* VIBNI_B1961: Putative DNA helicase, UvrD/REP type [K03657; EC 5.6.2.4]
* polA (VIBNI_A3404): DNA polymerase I [K02335; EC 2.7.7.7]
* ligA (VIBNI_A2621): DNA ligase [K01972; EC 6.5.1.2]
